Gut microbiome atlas model msp_1100: Transport
Organism: unclassified Clostridiales 5 (metagenomic species pangenome msp_1100)
135 reactions.
The model file names no subsystems; reactions are grouped by the subsystem or pathway that their identifiers have in BiGG, VMH, KEGG or MetaCyc, so a group may be only a fragment of its pathway.

- Cl- [boundary] <=> Cl- [cytosol]. t_Cl, no gene assigned.
- Sulfate [boundary] <=> Sulfate [cytosol]. t_Sulfate, no gene assigned.
- Cu2+ [boundary] <=> Cu2+ [cytosol]. t_Cu2+, no gene assigned.
- Mg [boundary] <=> Mg [cytosol]. t_Mg, no gene assigned.
- Ca2+ [boundary] <=> Ca2+ [cytosol]. t_Ca2+, no gene assigned.
- NH3 [boundary] <=> NH3 [cytosol]. t_NH3, no gene assigned.
- H2O [boundary] <=> H2O [cytosol]. t_H2O, no gene assigned.
- Biomass [boundary] <=> Biomass [cytosol]. t_Biomass, no gene assigned.
- Butyrate [boundary] <=> Butyrate [cytosol]. t_Butyrate, no gene assigned.
- D-Lactate [boundary] <=> D-Lactate [cytosol]. t_D-Lactate, no gene assigned.
- Ethanol [boundary] <=> Ethanol [cytosol]. t_Ethanol, no gene assigned.
- Formate [boundary] <=> Formate [cytosol]. t_Formate, no gene assigned.
- H2 [boundary] <=> H2 [cytosol]. t_H2, no gene assigned.
- L-Lactate [boundary] <=> L-Lactate [cytosol]. t_L-Lactate, no gene assigned.
- Nitrite [boundary] <=> Nitrite [cytosol]. t_Nitrite, no gene assigned.
- Phosphate [boundary] <=> Phosphate [cytosol]. t_Phosphate, no gene assigned.
- O2 [boundary] <=> O2 [cytosol]. t_O2, no gene assigned.
- D-Glucose [boundary] <=> D-Glucose [cytosol]. t_D-Glucose, no gene assigned.
- CO2 [boundary] <=> CO2 [cytosol]. t_CO2, no gene assigned.
- Acetate [boundary] <=> Acetate [cytosol]. t_Acetate, no gene assigned.
- Succinate [boundary] <=> Succinate [cytosol]. t_Succinate, no gene assigned.
- H2S [boundary] <=> H2S [cytosol]. t_H2S, no gene assigned.
- Fe2+ [boundary] <=> Fe2+ [cytosol]. t_Fe2, no gene assigned.
- fe3 [boundary] <=> fe3 [cytosol]. t_fe3, no gene assigned.
- Acetaldehyde [boundary] <=> Acetaldehyde [cytosol]. t_Acetaldehyde, no gene assigned.
- Adenosine [boundary] <=> Adenosine [cytosol]. t_Adenosine, no gene assigned.
- AMP [boundary] <=> AMP [cytosol]. t_AMP, no gene assigned.
- Amylotriose [boundary] <=> Amylotriose [cytosol]. t_Amylotriose, no gene assigned.
- BIOT [boundary] <=> BIOT [cytosol]. t_BIOT, no gene assigned.
- Choline [boundary] <=> Choline [cytosol]. t_Choline, no gene assigned.
- Cytidine [boundary] <=> Cytidine [cytosol]. t_Cytidine, no gene assigned.
- Cytosine [boundary] <=> Cytosine [cytosol]. t_Cytosine, no gene assigned.
- D-Alanine [boundary] <=> D-Alanine [cytosol]. t_DAlanine, no gene assigned.
- Deoxyadenosine [boundary] <=> Deoxyadenosine [cytosol]. t_Deoxyadenosine, no gene assigned.
- Deoxycytidine [boundary] <=> Deoxycytidine [cytosol]. t_Deoxycytidine, no gene assigned.
- Deoxyguanosine [boundary] <=> Deoxyguanosine [cytosol]. t_Deoxyguanosine, no gene assigned.
- Deoxyinosine [boundary] <=> Deoxyinosine [cytosol]. t_Deoxyinosine, no gene assigned.
- Deoxyuridine [boundary] <=> Deoxyuridine [cytosol]. t_Deoxyuridine, no gene assigned.
- D-Ribose [boundary] <=> D-Ribose [cytosol]. t_DRibose, no gene assigned.
- Glycerol [boundary] <=> Glycerol [cytosol]. t_Glycerol, no gene assigned.
- GSH [boundary] <=> GSH [cytosol]. t_GSH, no gene assigned.
- Guanine [boundary] <=> Guanine [cytosol]. t_Guanine, no gene assigned.
- H2S2O3 [boundary] <=> H2S2O3 [cytosol]. t_H2S2O3, no gene assigned.
- Heme [boundary] <=> Heme [cytosol]. t_Heme, no gene assigned.
- Homocysteine [boundary] <=> Homocysteine [cytosol]. t_Homocysteine, no gene assigned.
- HYXN [boundary] <=> HYXN [cytosol]. t_HYXN, no gene assigned.
- Inosine [boundary] <=> Inosine [cytosol]. t_Inosine, no gene assigned.
- L-Alanine [boundary] <=> L-Alanine [cytosol]. t_LAlanine, no gene assigned.
- L-Arginine [boundary] <=> L-Arginine [cytosol]. t_LArginine, no gene assigned.
- L-Asparagine [boundary] <=> L-Asparagine [cytosol]. t_LAsparagine, no gene assigned.
- L-Aspartate [boundary] <=> L-Aspartate [cytosol]. t_LAspartate, no gene assigned.
- L-Cysteine [boundary] <=> L-Cysteine [cytosol]. t_LCysteine, no gene assigned.
- L-Glutamate [boundary] <=> L-Glutamate [cytosol]. t_LGlutamate, no gene assigned.
- L-Glutamine [boundary] <=> L-Glutamine [cytosol]. t_LGlutamine, no gene assigned.
- L-Histidine [boundary] <=> L-Histidine [cytosol]. t_LHistidine, no gene assigned.
- L-Inositol [boundary] <=> L-Inositol [cytosol]. t_LInositol, no gene assigned.
- L-Isoleucine [boundary] <=> L-Isoleucine [cytosol]. t_LIsoleucine, no gene assigned.
- L-Leucine [boundary] <=> L-Leucine [cytosol]. t_LLeucine, no gene assigned.
- L-Lysine [boundary] <=> L-Lysine [cytosol]. t_LLysine, no gene assigned.
- L-Methionine [boundary] <=> L-Methionine [cytosol]. t_LMethionine, no gene assigned.
- L-Phenylalanine [boundary] <=> L-Phenylalanine [cytosol]. t_LPhenylalanine, no gene assigned.
- L-Threonine [boundary] <=> L-Threonine [cytosol]. t_LThreonine, no gene assigned.
- L-Tryptophan [boundary] <=> L-Tryptophan [cytosol]. t_LTryptophan, no gene assigned.
- L-Tyrosine [boundary] <=> L-Tyrosine [cytosol]. t_LTyrosine, no gene assigned.
- L-Valine [boundary] <=> L-Valine [cytosol]. t_LValine, no gene assigned.
- Maltose [boundary] <=> Maltose [cytosol]. t_Maltose, no gene assigned.
- Niacin [boundary] <=> Niacin [cytosol]. t_Niacin, no gene assigned.
- Ornithine [boundary] <=> Ornithine [cytosol]. t_Ornithine, no gene assigned.
- PPi [boundary] <=> PPi [cytosol]. t_PPi, no gene assigned.
- XAN [boundary] <=> XAN [cytosol]. t_XAN, no gene assigned.
- 1,3-Propanediol [boundary] <=> 1,3-Propanediol [cytosol]. t_1,3Propanediol, no gene assigned.
- 5'-Deoxyadenosine [boundary] <=> 5'-Deoxyadenosine [cytosol]. t_5Deoxyadenosine, no gene assigned.
- Acetoacetate [boundary] <=> Acetoacetate [cytosol]. t_Acetoacetate, no gene assigned.
- Calomide [boundary] <=> Calomide [cytosol]. t_Calomide, no gene assigned.
- Cbl [boundary] <=> Cbl [cytosol]. t_Cbl, no gene assigned.
- Citrate [boundary] <=> Citrate [cytosol]. t_Citrate, no gene assigned.
- Cys-Gly [boundary] <=> Cys-Gly [cytosol]. t_CysGly, no gene assigned.
- Glycine [boundary] <=> Glycine [cytosol]. t_Glycine, no gene assigned.
- Glycolaldehyde [boundary] <=> Glycolaldehyde [cytosol]. t_Glycolaldehyde, no gene assigned.
- L-Proline [boundary] <=> L-Proline [cytosol]. t_LProline, no gene assigned.
- Maltohexaose [boundary] <=> Maltohexaose [cytosol]. t_Maltohexaose, no gene assigned.
- N-Acetyl-D-glucosamine [boundary] <=> N-Acetyl-D-glucosamine [cytosol]. t_NAcetylDglucosamine, no gene assigned.
- Putrescine [boundary] <=> Putrescine [cytosol]. t_Putrescine, no gene assigned.
- Pyridoxal [boundary] <=> Pyridoxal [cytosol]. t_Pyridoxal, no gene assigned.
- Riboflavin [boundary] <=> Riboflavin [cytosol]. t_Riboflavin, no gene assigned.
- Spermidine [boundary] <=> Spermidine [cytosol]. t_Spermidine, no gene assigned.
- Taurine [boundary] <=> Taurine [cytosol]. t_Taurine, no gene assigned.
- Thiamin [boundary] <=> Thiamin [cytosol]. t_Thiamin, no gene assigned.
- Uracil [boundary] <=> Uracil [cytosol]. t_Uracil, no gene assigned.
- Uridine [boundary] <=> Uridine [cytosol]. t_Uridine, no gene assigned.
- Mn2+ [boundary] <=> Mn2+ [cytosol]. t_Mn2+, no gene assigned.
- Fumarate [boundary] <=> Fumarate [cytosol]. t_Fumarate, no gene assigned.
- Adenine [boundary] <=> Adenine [cytosol]. t_Adenine, no gene assigned.
- Nicotinamide [boundary] <=> Nicotinamide [cytosol]. t_Nicotinamide, no gene assigned.
- 4-Hydroxybenzoate [boundary] <=> 4-Hydroxybenzoate [cytosol]. t_4-Hydroxybenzoate, no gene assigned.
- Co2+ [boundary] <=> Co2+ [cytosol]. t_Co2+, no gene assigned.
- D-Glutamate [boundary] <=> D-Glutamate [cytosol]. t_D-Glutamate, no gene assigned.
- Chorismate [boundary] <=> Chorismate [cytosol]. t_Chorismate, no gene assigned.
- Folate [boundary] <=> Folate [cytosol]. t_Folate, no gene assigned.
- Siroheme [boundary] <=> Siroheme [cytosol]. t_Siroheme, no gene assigned.
- Menaquinone 7 [boundary] <=> Menaquinone 7 [cytosol]. t_Menaquinone 7, no gene assigned.
- NADH [cytosol] + 5 H+ [cytosol] + Menaquinone 7 [cytosol] => NAD [cytosol] + mql7 [cytosol] + 4 H+ [extracellularC]. NADH dehydrogenase (menaquinone-7 & 4 protons) (EC 1.6.5.3), no gene assigned.
- NADH [cytosol] + 3 H+ [cytosol] + Menaquinone 7 [cytosol] => NAD [cytosol] + mql7 [cytosol] + 2 H+ [extracellularC]. NADH dehydrogenase (Menaquinone 7 & 2 protons), no gene assigned.
- 2-Demethylmenaquinone 8 [boundary] <=> 2-Demethylmenaquinone 8 [cytosol]. t_2-Demethylmenaquinone 8, no gene assigned.
- NADH [cytosol] + 2-Demethylmenaquinone 8 [cytosol] + H+ [extracellularC] => NAD [cytosol] + 2-Demethylmenaquinol 8 [cytosol]. NADH dehydrogenase (demethylmenaquinone-8 & 3 protons) (periplasm) (EC 1.6.5.3), no gene assigned.
- NADH [cytosol] + 3.8 H+ [cytosol] + 2-Demethylmenaquinone 8 [cytosol] => NAD [cytosol] + 2-Demethylmenaquinol 8 [cytosol] + 2.8 H+ [extracellularC]. NADH dehydrogenase (demethylmenaquinone-8 & 2.8 protons) (EC 1.6.5.3), no gene assigned.
- Menaquinone 8 [boundary] <=> Menaquinone 8 [cytosol]. t_Menaquinone 8, no gene assigned.
- NADH [cytosol] + 4 H+ [cytosol] + Menaquinone 8 [cytosol] => NAD [cytosol] + Menaquinol 8 [cytosol] + 3 H+ [extracellularC]. NADH dehydrogenase (menaquinone-8 & 3 protons) (periplasm) (EC 1.6.5.3), no gene assigned.
- NADH [cytosol] + 3 H+ [cytosol] + Menaquinone 8 [cytosol] => NAD [cytosol] + Menaquinol 8 [cytosol] + 2 H+ [extracellularC]. NADH dehydrogenase (menaquinone-8 & 2 protons) (EC 1.6.5.3), no gene assigned.
- Ubiquinone-8 [boundary] <=> Ubiquinone-8 [cytosol]. t_Ubiquinone-8, no gene assigned.
- 2-Oxobutyrate [boundary] <=> 2-Oxobutyrate [cytosol]. t_2-Oxobutyrate, no gene assigned.
- 3MOP [boundary] <=> 3MOP [cytosol]. t_3MOP, no gene assigned.
- Glycerol-3-phosphate [boundary] <=> Glycerol-3-phosphate [cytosol]. t_Glycerol-3-phosphate, no gene assigned.
- H+ [boundary] <=> H+ [cytosol]. t_H+, no gene assigned.
- indol [boundary] <=> indol [cytosol]. t_indol, no gene assigned.
- Nicotinamide ribonucleotide [boundary] <=> Nicotinamide ribonucleotide [cytosol]. t_Nicotinamide ribonucleotide, no gene assigned.
- PAN [boundary] <=> PAN [cytosol]. t_PAN, no gene assigned.
- Pyridoxal phosphate [boundary] <=> Pyridoxal phosphate [cytosol]. t_Pyridoxal phosphate, no gene assigned.
- Zn2+ [boundary] <=> Zn2+ [cytosol]. t_Zn2+, no gene assigned.
- 1,2-Diacyl-sn-glycerol dioctadecanoyl [boundary] <=> 1,2-Diacyl-sn-glycerol dioctadecanoyl [cytosol]. t_1,2-Diacyl-sn-glycerol dioctadecanoyl, no gene assigned.
- meso-2,6-Diaminopimelate [boundary] <=> meso-2,6-Diaminopimelate [cytosol]. t_meso-2,6-Diaminopimelate, no gene assigned.
- L-Serine [boundary] <=> L-Serine [cytosol]. t_L-Serine, no gene assigned.
- D-Fructose [boundary] <=> D-Fructose [cytosol]. t_D-Fructose, no gene assigned.
- Starch [boundary] <=> Starch [cytosol]. t_Starch, no gene assigned.
- octanoate [boundary] <=> octanoate [cytosol]. t_octanoate, no gene assigned.
- Amylose [boundary] <=> Amylose [cytosol]. t_Amylose, no gene assigned.
- Isovaleric acid [boundary] <=> Isovaleric acid [cytosol]. t_Isovaleric_acid, no gene assigned.
- H2O2 [boundary] <=> H2O2 [cytosol]. t_H2O2, no gene assigned.
- NO [boundary] <=> NO [cytosol]. t_Nitric_oxide, no gene assigned.
- NADH [cytosol] + 4 H+ [cytosol] + Ubiquinone-8 [cytosol] => NAD [cytosol] + Ubiquinol-8 [cytosol] + 3 H+ [extracellularC]. NADH dehydrogenase (ubiquinone-8 & 3 protons) (periplasm) (EC 1.6.5.3), no gene assigned.
- QH2 [cytosol] => Q [cytosol] + 2 H+ [extracellularC]. NADH:ubiquinone oxidoreductase (EC 1.6.5.3, 1.6.99.3), no gene assigned.
- NADH [cytosol] + 5 H+ [cytosol] + Ubiquinone-8 [cytosol] => NAD [cytosol] + Ubiquinol-8 [cytosol] + 4 H+ [extracellularC]. NADH dehydrogenase (ubiquinone-8 & 4 protons) (EC 1.6.5.3), no gene assigned.
- NADH [cytosol] + 5 H+ [cytosol] + methylmenaquinone 7 [cytosol] => NAD [cytosol] + methymenaquinol 7 [cytosol] + 4 H+ [extracellularC]. NADH dehydrogenase (methylmenaquinone-7 & 4 protons) (EC 1.6.5.3), no gene assigned.
- NADH [cytosol] + 4.5 H+ [cytosol] + Ubiquinone-8 [cytosol] => NAD [cytosol] + Ubiquinol-8 [cytosol] + 3.5 H+ [extracellularC]. NADH dehydrogenase (ubiquinone-8 & 3.5 protons) (EC 1.6.5.3), no gene assigned.
- Sulfite [boundary] <=> Sulfite [cytosol]. t_Sulfite, no gene assigned.